Propanoate metabolism in Campylobacter lanienae NCTC 13004
Subsystem of 1031753.3 (emmamglass/ProbioticsAndWomensHealth), a genome-scale metabolic model of Campylobacter lanienae NCTC 13004. It holds 9 reactions and 8 genes.
The model file names no subsystems; reactions are grouped by the subsystem or pathway that their identifiers have in BiGG, VMH, KEGG or MetaCyc, so a group may be only a fragment of its pathway.
Gene identifiers with a prefix, such as clx:CLAN_0375, appear to be sequence matches in KEGG and can belong to other species.

- Propionate + ATP ⇌ Propionyl phosphate + ADP in the cytosol. ATP:propanoate phosphotransferase (EC 2.7.2.1, 2.7.2.15), encoded by clx:CLAN_0375.
- Phosphate + Propionyl-CoA ⇌ CoA + Propionyl phosphate in the cytosol. PTAALT-RXN (EC 2.3.1.-, 2.3.1.222, 2.3.1.8), encoded by clx:CLAN_0376.
- 1-Aminocyclopropane-1-carboxylate + H2O ⇌ NH3 + 2-Oxobutyrate in the cytosol. 1-Aminocyclopropane-1-Carboxylate Deaminase (EC 3.5.99.7, 4.1.99.4-), encoded by clx:CLAN_1008.
- ATP + Propionate → Propionyladenylate + PPi in the cytosol. ATP:propanoate adenyltransferase (EC 6.2.1.1, 6.2.1.17), encoded by clx:CLAN_0441.
- CoA + Propionyladenylate ⇌ AMP + H+ + Propionyl-CoA in the cytosol. Propionyladenylate:Coa Propionyltransferase (EC 6.2.1.1, 6.2.1.17), encoded by clx:CLAN_0441.
- Propionyl-CoA + H2O + Oxaloacetate → 2-Methylcitrate + CoA + H+ in the cytosol. Propanoyl-Coa:Oxaloacetate C-Propanoyltransferase (EC 2.3.3.5, 4.1.3.31), encoded by clx:CLAN_0439.
- 2-Methylcitrate ⇌ H2O + cis-2-Methylaconitate in the cytosol. 2-Hydroxybutane-1,2,3-tricarboxylate hydro-lyase (EC 4.2.1.79), encoded by clx:CLAN_0438.
- cis-2-Methylaconitate + H2O ⇌ Methylisocitrate in the cytosol. 2-Methylisocitrate Dehydratase (EC 4.2.1.99), encoded by clx:CLAN_1018.
- Methylisocitrate ⇌ Pyruvate + Succinate in the cytosol. (2S,3R)-3-Hydroxybutane-1,2,3-tricarboxylate pyruvate-lyase (EC 4.1.3.30), encoded by clx:CLAN_0440.

Genes: clx:CLAN_0439, clx:CLAN_1018, clx:CLAN_0438, clx:CLAN_0375, clx:CLAN_0440, clx:CLAN_1008, clx:CLAN_0376, clx:CLAN_0441